One subsystem of AGORA2 Reyranella massiliensis 521, a genome-scale metabolic model of Reyranella massiliensis 521, version 2.01: 20 reactions and 18 genes.

reaction | equation | compartment | EC | gene rule | PMID
4-amino-4-deoxychorismate synthase | chorismate + L-glutamine => 4-amino-4-deoxychorismate + L-glutamate | cytosol | 2.6.1.85 | BN60_RS10765 or BN60_RS10765 | -
dihydrofolate synthase | ATP + Dihydropteroate + L-glutamate => ADP + 7,8-Dihydrofolate + H+ + phosphate | cytosol | 6.3.2.12 | BN60_RS27825 and BN60_RS27825 | -
dihydrofolate reductase | 7,8-Dihydrofolate + NADP+ <=> Folate + NADPH | cytosol | 1.5.1.3 | BN60_RS15615 or (BN60_RS20235 or BN60_RS13340) | -
Dihydrofolate Reductase | 7,8-Dihydrofolate + H+ + NADPH <=> NADP+ + 5,6,7,8-Tetrahydrofolate | cytosol | 1.5.1.3 | BN60_RS15615 or (BN60_RS13340 or BN60_RS20235) | -
TetrahydrofolateL-glutamate gamma-ligase (ADP-forming) | ATP + L-glutamate + 5,6,7,8-Tetrahydrofolate => ADP + H+ + phosphate + Tetrahydrofolyl-[Glu](2) | cytosol | 6.3.2.17 | BN60_RS27825 and BN60_RS27825 | -
Formate-Tetrahydrofolate Ligase | ATP + Formate + 5,6,7,8-Tetrahydrofolate => 10-Formyltetrahydrofolate + ADP + phosphate | cytosol | 6.3.2.17 | BN60_RS09990 | -
Folylpolyglutamate Synthetase (10Fthf) | 10-Formyltetrahydrofolate + ATP + 4 L-glutamate => 10-formyltetrahydrofolate-[Glu](5) + ADP + 3 H2O + H+ + phosphate | cytosol | 6.3.2.17 | BN60_RS27825 and BN60_RS27825 | -
Methenyltetrahydrofolate Cyclohydrolase | H2O + 5,10-Methenyltetrahydrofolate <=> 10-Formyltetrahydrofolate + H+ | cytosol | 3.5.4.9 | BN60_RS09990 or (BN60_RS25570 and BN60_RS25570) | -
alkaline phosphatase (Dihydroneopterin) | 7,8-dihydroneopterin 3-triphosphate(4-) + 3 H2O => Dihydroneopterin + 2 H+ + 3 phosphate | cytosol | 3.1.3.1 | BN60_RS13850 or BN60_RS17975 or BN60_RS28600 | -
dihydroneopterin aldolase | Dihydroneopterin => 2-Amino-4-hydroxy-6-hydroxymethyl-7,8-dihydropteridine + glycolaldehyde | cytosol | 4.1.2.25 | BN60_RS15610 | -
dihydropteroate synthase | 2-Amino-4-hydroxy-6-hydroxymethyl-7,8-dihydropteridine + 4-Aminobenzoate => Dihydropteroate + H2O | cytosol | 2.5.1.15 | BN60_RS04960 or BN60_RS14205 | -
2-amino-4-hydroxy-6-hydroxymethyldihydropteridine diphosphokinase | 2-Amino-4-hydroxy-6-hydroxymethyl-7,8-dihydropteridine + ATP => 2-Amino-4-hydroxy-6-hydroxymethyl-7,8-dihydropteridine diphosphate + AMP + H+ | cytosol | 2.7.6.3 | BN60_RS14905 | -
dihydropteroate synthase | 2-Amino-4-hydroxy-6-hydroxymethyl-7,8-dihydropteridine diphosphate + 4-Aminobenzoate => Dihydropteroate + Diphosphate | cytosol | 2.5.1.15 | BN60_RS14205 or BN60_RS04960 | -
5-Formethyltetrahydrofolate Cyclo-Ligase | 5-formyltetrahydrofolate(2-) + ATP => ADP + 5,10-Methenyltetrahydrofolate + phosphate | cytosol | 6.3.3.2 | BN60_RS00705 or BN60_RS14285 | -
Methylenetetrahydrofolate Dehydrogenase (NADP) | 5,10-Methylenetetrahydrofolate + NADP+ <=> 5,10-Methenyltetrahydrofolate + NADPH | cytosol | 1.5.1.5 | BN60_RS25570 and BN60_RS25570 | -
methylenetetrahydrofolate reductase NADPH2 | 5-Methyltetrahydrofolate + NADP+ <=> 2 H+ + 5,10-Methylenetetrahydrofolate + NADPH | cytosol | 1.5.1.20 | BN60_RS18065 | -
GTP 7, 8-8, 9-Dihydrolase | GTP + H2O => Formamidopyrimidine nucleoside triphosphate | cytosol | 3.5.4.16 | BN60_RS27525 | -
Formamidopyrimidine Nucleoside Triphosphate 7, 8-8, 9-Dihydrolase | Formamidopyrimidine nucleoside triphosphate + H2O => 2,5-Diaminopyrimidine nucleoside triphosphate + Formate + H+ | cytosol | 3.5.4.16 | BN60_RS27525 | -
GTP 7, 8-8, 9-Dihydrolase | 2,5-Diaminopyrimidine nucleoside triphosphate => 2,5-Diamino-6-(5-triphosphoryl-3,4-trihydroxy-2-oxopentyl)- amino-4-oxopyrimidine | cytosol | 3.5.4.16 | BN60_RS27525 | -
2-Amino-4-Hydroxy-6- (Erythro-1, 2, 3-Trihydroxypropyl) Dihydropteridine Triphosphate 7, 8-8, 9-Dihydrolase | 7,8-dihydroneopterin 3-triphosphate(4-) + H2O => 2,5-Diamino-6-(5-triphosphoryl-3,4-trihydroxy-2-oxopentyl)- amino-4-oxopyrimidine | cytosol | 3.5.4.16 | BN60_RS27525 | -

Genes: BN60_RS10765, BN60_RS13850, BN60_RS17975, BN60_RS28600, BN60_RS15615, BN60_RS20235, BN60_RS13340, BN60_RS27825, BN60_RS15610, BN60_RS04960, BN60_RS14205, BN60_RS00705, BN60_RS14285, BN60_RS09990, BN60_RS14905, BN60_RS18065, BN60_RS25570, BN60_RS27525

Subsystem: Folate metabolism